Galactose metabolism - Massilia oculi
KEGG pathway mtim00052
Organism: Massilia oculi (Prokaryotes > Bacteria > Betaproteobacteria > Massilia)
Projected from a reference pathway through KEGG orthologs, so not all of it need apply to this organism.
Class: Metabolism > Carbohydrate metabolism

Galactose degradation, Leloir pathway, galactose => alpha-D-glucose-1P (module M00632, complete in this genome):
1. D-Galactose <=> alpha-D-Galactose (R10619, EC 5.1.3.3). Catalysed by aldose 1-epimerase: DIR46_25265, DIR46_06860.
2. alpha-D-Galactose => alpha-D-Galactose 1-phosphate. ATP + alpha-D-Galactose <=> ADP + alpha-D-Galactose 1-phosphate (R01092, EC 2.7.1.6). Catalysed by galactokinase: galK (DIR46_06720), DIR46_24625.
3. alpha-D-Galactose 1-phosphate + UDP-glucose <=> UDP-alpha-D-galactose + D-Glucose 1-phosphate. UDP-glucose + alpha-D-Galactose 1-phosphate <=> D-Glucose 1-phosphate + UDP-alpha-D-galactose (R00955, EC 2.7.7.12). Catalysed by UDPglucose--hexose-1-phosphate uridylyltransferase: galT (DIR46_06730), DIR46_24630.
4. UDP-alpha-D-galactose <=> UDP-glucose. UDP-glucose <=> UDP-alpha-D-galactose (R00291, EC 5.1.3.2). Catalysed by UDP-glucose 4-epimerase: galE (DIR46_05645).

Further reactions:
UDP-alpha-D-galactose <=> UDP-alpha-D-galactofuranose (R00505, EC 5.4.99.9). Catalysed by UDP-galactopyranose mutase: glf (DIR46_20665).
D-Tagatose 1,6-bisphosphate <=> Glycerone phosphate + D-Glyceraldehyde 3-phosphate (R01069, EC 4.1.2.40). Catalysed by D-tagatose-1,6-bisphosphate aldolase subunit GatZ/KbaZ: DIR46_08820.
Lactose => alpha-D-Glucose + D-Galactose. Lactose + H2O <=> alpha-D-Glucose + D-Galactose (R01678, EC 3.2.1.23). Catalysed by beta-galactosidase: DIR46_24615.
alpha-D-Glucose <=> alpha-D-Glucose 6-phosphate. ATP + alpha-D-Glucose <=> ADP + alpha-D-Glucose 6-phosphate (R01786, EC 2.7.1.2). Catalysed by glucokinase: DIR46_08085, DIR46_12890, DIR46_14745, DIR46_18455, DIR46_18485.
Galactan => D-Galactose. Galactan + H2O <=> D-Galactose + Galactan (R01105, EC 3.2.1.23). Catalysed by beta-galactosidase: DIR46_24615; beta-galactosidase: DIR46_11150.
alpha-D-Galactosyl-(1->3)-1D-myo-inositol <=> D-Galactose + myo-Inositol. alpha-D-Galactosyl-(1->3)-1D-myo-inositol + H2O <=> myo-Inositol + D-Galactose (R01194, EC 3.2.1.22). Catalysed by alpha-galactosidase: DIR46_08795.
Raffinose => Sucrose. Raffinose + H2O <=> D-Galactose + Sucrose (R01103, EC 3.2.1.22). Catalysed by alpha-galactosidase: DIR46_08795.
Sucrose => D-Glucose + D-Fructose. Sucrose + H2O <=> D-Fructose + D-Glucose (R00801, EC 3.2.1.20). Catalysed by alpha-glucosidase: DIR46_21885, DIR46_18480, DIR46_06835.
Melibiose => D-Galactose + D-Glucose. Melibiose + H2O <=> D-Galactose + D-Glucose (R01101, EC 3.2.1.22). Catalysed by alpha-galactosidase: DIR46_08795.
Stachyose => D-Galactose + Raffinose. Stachyose + H2O <=> Raffinose + D-Galactose (R03634, EC 3.2.1.22). Catalysed by alpha-galactosidase: DIR46_08795.
D-Gal alpha 1->6D-Gal alpha 1->6D-Glucose => Melibiose + D-Galactose. D-Gal alpha 1->6D-Gal alpha 1->6D-Glucose + H2O <=> D-Galactose + Melibiose (R05549, EC 3.2.1.22). Catalysed by alpha-galactosidase: DIR46_08795.
D-Glucose 1-phosphate <=> UDP-glucose. UTP + D-Glucose 1-phosphate <=> Diphosphate + UDP-glucose (R00289, EC 2.7.7.9). Catalysed by UTP--glucose-1-phosphate uridylyltransferase: galU (DIR46_24255).
D-Glucose 1-phosphate <=> alpha-D-Glucose 6-phosphate (R00959, EC 5.4.2.2). Catalysed by phosphoglucomutase: DIR46_18435; phosphomannomutase / phosphoglucomutase: DIR46_17290.
3-beta-D-Galactosyl-sn-glycerol <=> Glycerol + D-Galactose. 3-beta-D-Galactosyl-sn-glycerol + H2O <=> D-Galactose + Glycerol (R01104, EC 3.2.1.22). Catalysed by alpha-galactosidase: DIR46_08795.
Epimelibiose <=> D-Mannose + D-Galactose. Epimelibiose + H2O <=> D-Mannose + D-Galactose (R01329, EC 3.2.1.22). Catalysed by alpha-galactosidase: DIR46_08795.
Melibiitol <=> D-Sorbitol + D-Galactose. Melibiitol + H2O <=> D-Sorbitol + D-Galactose (R02926, EC 3.2.1.22). Catalysed by alpha-galactosidase: DIR46_08795.
D-Galactosamine 6-phosphate => D-Tagatose 6-phosphate. D-Galactosamine 6-phosphate + H2O <=> D-Tagatose 6-phosphate + Ammonia (R08365, EC 3.5.99.-). Catalysed by D-galactosamine 6-phosphate deaminase/isomerase: DIR46_08815.

Compounds on the reference map, across all species:
UDP-glucose; D-Glucose; UDP-alpha-D-galactose; D-Fructose 6-phosphate; Sucrose; D-Fructose; D-Glucose 1-phosphate; Glycerone phosphate; Glycerol; D-Glyceraldehyde 3-phosphate; D-Galactose; myo-Inositol; D-Mannose; Lactose; alpha-D-Glucose; alpha-D-Galactose 1-phosphate; Raffinose; D-Glyceraldehyde; alpha-D-Glucose 6-phosphate; D-Sorbitol; D-Tagatose; D-Galactonate; alpha-D-Galactose; D-Tagatose 6-phosphate; D-Galactose 6-phosphate; N-Acetyl-D-galactosamine; 2-Dehydro-3-deoxy-D-galactonate; alpha-D-Galactosyl-(1->3)-1D-myo-inositol; 2-Dehydro-3-deoxy-6-phospho-D-galactonate; Stachyose; Galactitol; D-Galactosamine; D-Galactono-1,5-lactone; D-Galactono-1,4-lactone; UDP-alpha-D-galactofuranose; D-Tagatose 1,6-bisphosphate; Lactose 6'-phosphate; Melibiitol; Epimelibiose; 3-beta-D-Galactosyl-sn-glycerol; Melibiose; D-Gal alpha 1->6D-Gal alpha 1->6D-Glucose; Galactan; Galactitol 1-phosphate; N-Acetyl-D-galactosamine 6-phosphate; D-Galactosamine 6-phosphate

Modules complete in this genome:
Galactose degradation, Leloir pathway, galactose => alpha-D-glucose-1P (M00632)
UDP-Gal biosynthesis, Gal => UDP-Gal (M00554)
UDP-Galf biosynthesis, UDP-Glc => UDP-Galf (M01004)

Related pathways:
Glycolysis / Gluconeogenesis; Pentose phosphate pathway; Pentose and glucuronate interconversions; Fructose and mannose metabolism; Amino sugar and nucleotide sugar metabolism
